Organism: Spiroplasma turonicum. Proteins placed by automatic annotation (unreviewed entries).

Sub-pathway: acetyl-CoA from acetate
Step 1 of 2: acetate kinase (EC 2.7.2.1). Genes: ackA (STURON_001082, A0A0K1P7Q4)
  acetate + ATP = acetyl phosphate + ADP [RHEA:11352]

Pathway: acetyl-CoA biosynthesis (metabolic intermediate biosynthesis) in Spiroplasma turonicum.
